Secondary metabolism > phenolics > flavonoid biosynthesis > dihydroflavonols > flavanone 3-hydroxylase
Malus domestica, MapMan bin assignment (PLAZA 5.0)

Identifier: 9.2.2.5.3
Parent bin: Secondary metabolism > phenolics > flavonoid biosynthesis > dihydroflavonols

Genes assigned to this bin (2):
- MD15G1246200
- MD02G1132200
